Organism: Secundilactobacillus odoratitofui DSM 19909 = JCM 15043. Proteins placed by automatic annotation (unreviewed entries).

Sub-pathway: D-alanine from L-alanine
Step 1 of 1: alanine racemase (EC 5.1.1.1). Genes: FD04_GL002352 (A0A0R1LUN2)
  L-alanine = D-alanine [RHEA:20249]

Pathway: D-alanine biosynthesis (amino-acid biosynthesis) in Secundilactobacillus odoratitofui DSM 19909 = JCM 15043.
